Organism: Oryza sativa Kitaake
Source: MapMan bin assignment (PLAZA 5.0)

Genes assigned to this bin (1):
- OsKitaake05g258400

MapMan bin: Multi-process regulation > Programmed Cell Death (PCD) system > PCD regulatory protein (NSL1)
Identifier: 27.2.12
Parent bin: Multi-process regulation > Programmed Cell Death (PCD) system
